Pyrimidine catabolism in Ruegeria meonggei CECT 8411
Subsystem of EMBL GEMs Ruegeria meonggei CECT 8411, a genome-scale metabolic model of Ruegeria meonggei CECT 8411. It holds 3 reactions and 3 genes.
The model file names no subsystems; reactions are grouped by the subsystem or pathway that their identifiers have in BiGG, VMH, KEGG or MetaCyc, so a group may be only a fragment of its pathway.

1. Dihydropyrimidinase (5,6-dihydrouracil), EC 3.5.2.2
   5,6-dihydrouracil + H2O → H+ + N-Carbamoyl-beta-alanine  (cytosol)
   Genes: WP_085822397.1

2. B-ureidopropionase, EC 3.5.1.6
   2 H+ + H2O + N-Carbamoyl-beta-alanine → Beta-Alanine + CO2 + Ammonium  (cytosol)
   Genes: WP_085821713.1

3. Dihydrouracil dehydrogenase (NADP), EC 1.3.1.2
   5,6-dihydrouracil + NADP+ ⇌ H+ + NADPH + Uracil  (cytosol)
   Genes: WP_085821715.1

Genes: WP_085822397.1, WP_085821715.1, WP_085821713.1